A KEGG organism pathway
Organism: Kosakonia styphnolobii (Prokaryotes > Bacteria > Enterobacteria > Kosakonia)
Genes are placed on KEGG's reference pathway by orthology. The organism may not use every step.
Only part of this genome's gene assignments is listed here.

## Reaction sequence 1 (genes listed for only part of it)
Step 1: D-Galactose <=> alpha-D-Galactose (R10619, EC 5.1.3.3). Catalysed by aldose 1-epimerase: galM (Q5705_07465).
Step 2: alpha-D-Galactose => alpha-D-Galactose 1-phosphate. Reaction R01092.
Step 3: alpha-D-Galactose 1-phosphate + UDP-glucose <=> UDP-alpha-D-galactose + D-Glucose 1-phosphate. Reaction R00955.
Step 4: UDP-alpha-D-galactose <=> UDP-glucose. UDP-glucose <=> UDP-alpha-D-galactose (R00291, EC 5.1.3.2). Catalysed by UDP-glucose 4-epimerase: galE (Q5705_07480).

## Further reactions
D-Galactonate => 2-Dehydro-3-deoxy-D-galactonate. D-Galactonate <=> 2-Dehydro-3-deoxy-D-galactonate + H2O (R03033, EC 4.2.1.6). Catalysed by galactonate dehydratase: dgoD (Q5705_06760).
D-Tagatose 6-phosphate <=> D-Tagatose 1,6-bisphosphate. D-Tagatose 6-phosphate + ATP <=> D-Tagatose 1,6-bisphosphate + ADP (R03236, EC 2.7.1.11). Catalysed by 6-phosphofructokinase 1: pfkA (Q5705_18525).
D-Tagatose 1,6-bisphosphate <=> Glycerone phosphate + D-Glyceraldehyde 3-phosphate (R01069, EC 4.1.2.40). Catalysed by tagatose 1,6-diphosphate aldolase GatY/KbaY: kbaY (Q5705_13925).
D-Tagatose 6-phosphate <=> D-Tagatose 1,6-bisphosphate. CTP + D-Tagatose 6-phosphate <=> CDP + D-Tagatose 1,6-bisphosphate (R03237, EC 2.7.1.11). Catalysed by 6-phosphofructokinase 1: pfkA.
D-Tagatose 6-phosphate <=> D-Tagatose 1,6-bisphosphate. UTP + D-Tagatose 6-phosphate <=> UDP + D-Tagatose 1,6-bisphosphate (R03238, EC 2.7.1.11). Catalysed by 6-phosphofructokinase 1: pfkA.
D-Tagatose 6-phosphate <=> D-Tagatose 1,6-bisphosphate. ITP + D-Tagatose 6-phosphate <=> IDP + D-Tagatose 1,6-bisphosphate (R03239, EC 2.7.1.11). Catalysed by 6-phosphofructokinase 1: pfkA.
D-Galactose <=> D-Tagatose (R13545, EC 5.3.1.4). Catalysed by L-arabinose isomerase: araA (Q5705_12915).
D-Glucose 1-phosphate <=> alpha-D-Glucose 6-phosphate (R00959, EC 5.4.2.2). Catalysed by phosphoglucomutase: pgm (Q5705_07225).
N-Acetyl-D-galactosamine => N-Acetyl-D-galactosamine 6-phosphate. N-Acetyl-D-galactosamine + Protein N(pi)-phospho-L-histidine <=> N-Acetyl-D-galactosamine 6-phosphate + Protein histidine (R08366, EC 2.7.1.-). Catalysed by N-acetylgalactosamine PTS system EIIB component: agaV (Q5705_13950); N-acetylgalactosamine PTS system EIIC component: agaW (Q5705_13945); N-acetylgalactosamine PTS system EIID component: agaE (Q5705_13940).

Name of this pathway: Galactose metabolism - Kosakonia styphnolobii
KEGG pathway ksy00052
Class: Metabolism > Carbohydrate metabolism
